Drug metabolism - cytochrome P450 - Osmia bicornis bicornis (red mason bee)
KEGG pathway obb00982
Organism: Osmia bicornis bicornis (red mason bee) (Eukaryotes > Animals > Insects > Hymenoptera)
The steps and any description are KEGG's general ones. This genome's genes are matched to them by orthology.
Class: Metabolism > Xenobiotics biodegradation and metabolism

[Reactions]
* Morphine (BAN) => Morphine-3-glucuronide. Morphine + UDP-glucuronate <=> Morphine-3-glucuronide + UDP (R08262, EC 2.4.1.17). Catalysed by glucuronosyltransferase: 114871022, 114872353, 114872427, 114872428, 114874731, 114875893.
* Morphine (BAN) => Morphine-6-glucuronide. Morphine + UDP-glucuronate <=> Morphine-6-glucuronide + UDP (R08263, EC 2.4.1.17). Catalysed by glucuronosyltransferase: 114871022, 114872353, 114872427, 114872428, 114874731, 114875893.
* Codeine (USP) => Codeine-6-glucuronide. UDP-glucuronate + Codeine <=> UDP + Codeine-6-glucuronide (R08261, EC 2.4.1.17). Catalysed by glucuronosyltransferase: 114871022, 114872353, 114872427, 114872428, 114874731, 114875893.
* Aldophosphamide => 4-Glutathionyl cyclophosphamide. Aldophosphamide + Glutathione <=> 4-Glutathionyl cyclophosphamide + H2O (R08280, EC 2.5.1.18). Catalysed by glutathione S-transferase: 114871116, 114872582, 114872800, 114874449, 114874450, 114874451, 114878535, 114882115, 114882731; prostaglandin-H2 D-isomerase / glutathione transferase: GstS4 (114872487), 114878716.
* Aldophosphamide => Alcophosphamide. Aldophosphamide + NADH + H+ <=> Alcophosphamide + NAD+ (R08281, EC 1.1.1.1). Catalysed by S-(hydroxymethyl)glutathione dehydrogenase / alcohol dehydrogenase: Fdh (114872529).
* Aldophosphamide => Carboxyphosphamide. Aldophosphamide + NAD+ + H2O <=> Carboxyphosphamide + NADH + H+ (R08282, EC 1.2.1.5). Catalysed by aldehyde dehydrogenase (NAD(P)+): Aldh-III (114875352).
* Aldophosphamide => Carboxyphosphamide. Aldophosphamide + NADP+ + H2O <=> Carboxyphosphamide + NADPH + H+ (R08283, EC 1.2.1.5). Catalysed by aldehyde dehydrogenase (NAD(P)+): Aldh-III.
* 2-Phenyl-1,3-propanediol monocarbamate => 3-Carbamoyl-2-phenylpropionaldehyde. 2-Phenyl-1,3-propanediol monocarbamate + NAD+ <=> 3-Carbamoyl-2-phenylpropionaldehyde + NADH + H+ (R08306, EC 1.1.1.1). Catalysed by S-(hydroxymethyl)glutathione dehydrogenase / alcohol dehydrogenase: Fdh.
* 3-Carbamoyl-2-phenylpropionaldehyde => 3-Carbamoyl-2-phenylpropionic acid. 3-Carbamoyl-2-phenylpropionaldehyde + NAD+ + H2O <=> 3-Carbamoyl-2-phenylpropionic acid + NADH + H+ (R08307, EC 1.2.1.5). Catalysed by aldehyde dehydrogenase (NAD(P)+): Aldh-III.
* 4-Hydroxy-5-phenyltetrahydro-1,3-oxazin-2-one => 5-Phenyl-1,3-oxazinane-2,4-dione. 4-Hydroxy-5-phenyltetrahydro-1,3-oxazin-2-one + NAD+ <=> 5-Phenyl-1,3-oxazinane-2,4-dione + NADH + H+ (R08310, EC 1.1.1.1). Catalysed by S-(hydroxymethyl)glutathione dehydrogenase / alcohol dehydrogenase: Fdh.
* Didemethylcitalopram => Citalopram aldehyde. Didemethylcitalopram + H2O + Oxygen <=> Citalopram aldehyde + Ammonia + Hydrogen peroxide (R08348, EC 1.4.3.4). Catalysed by monoamine oxidase: 114879404.
* Demethylcitalopram => Citalopram aldehyde. Demethylcitalopram + Oxygen + H2O <=> Citalopram aldehyde + Methylamine + Hydrogen peroxide (R08347, EC 1.4.3.4). Catalysed by monoamine oxidase: 114879404.
* Citalopram (USP/INN) => Citalopram aldehyde. Citalopram + Oxygen + H2O <=> Citalopram aldehyde + Dimethylamine + Hydrogen peroxide (R08346, EC 1.4.3.4). Catalysed by monoamine oxidase: 114879404.
